Coenzyme metabolism > prenylquinone biosynthesis > plastoquinone biosynthesis > MSBQ-methyltransferase (APG1)
Zea mays, MapMan bin assignment (MapMan store resource 537)

Identifier: 7.8.4.2
Parent bin: Coenzyme metabolism > prenylquinone biosynthesis > plastoquinone biosynthesis

Genes assigned to this bin (1):
- LOC100284931 (uncharacterized LOC100284931)
